Pathway: Fatty acid degradation - Pedobacter sp. KBS0701
KEGG pathway pek00071
Organism: Pedobacter sp. KBS0701 (Prokaryotes > Bacteria > Bacteroidota > Pedobacter)
Projected from a reference pathway through KEGG orthologs, so not all of it need apply to this organism.
Class: Metabolism > Lipid metabolism

## Reactions
(S)-3-Hydroxyhexadecanoyl-CoA <=> 3-Oxopalmitoyl-CoA. (S)-3-Hydroxyhexadecanoyl-CoA + NAD+ <=> 3-Oxopalmitoyl-CoA + NADH + H+ (R04737, EC 1.1.1.35). Catalysed by 3-hydroxyacyl-CoA dehydrogenase: FFJ24_018135.
3-Oxopalmitoyl-CoA <=> Tetradecanoyl-CoA + Acetyl-CoA. Tetradecanoyl-CoA + Acetyl-CoA <=> CoA + 3-Oxopalmitoyl-CoA (R03991, EC 2.3.1.16). Catalysed by acetyl-CoA acyltransferase: FFJ24_018130.
(S)-3-Hydroxytetradecanoyl-CoA <=> 3-Oxotetradecanoyl-CoA. (S)-3-Hydroxytetradecanoyl-CoA + NAD+ <=> 3-Oxotetradecanoyl-CoA + NADH (R04739, EC 1.1.1.35). Catalysed by 3-hydroxyacyl-CoA dehydrogenase: FFJ24_018135.
3-Oxotetradecanoyl-CoA <=> Lauroyl-CoA + Acetyl-CoA. Lauroyl-CoA + Acetyl-CoA <=> CoA + 3-Oxotetradecanoyl-CoA (R03858, EC 2.3.1.16). Catalysed by acetyl-CoA acyltransferase: FFJ24_018130.
(S)-3-Hydroxydodecanoyl-CoA <=> 3-Oxododecanoyl-CoA. (S)-3-Hydroxydodecanoyl-CoA + NAD+ <=> 3-Oxododecanoyl-CoA + NADH + H+ (R04741, EC 1.1.1.35). Catalysed by 3-hydroxyacyl-CoA dehydrogenase: FFJ24_018135.
3-Oxododecanoyl-CoA <=> Decanoyl-CoA + Acetyl-CoA. Decanoyl-CoA + Acetyl-CoA <=> CoA + 3-Oxododecanoyl-CoA (R04742, EC 2.3.1.16). Catalysed by acetyl-CoA acyltransferase: FFJ24_018130.
(S)-Hydroxydecanoyl-CoA <=> 3-Oxodecanoyl-CoA. (S)-Hydroxydecanoyl-CoA + NAD+ <=> 3-Oxodecanoyl-CoA + NADH + H+ (R04743, EC 1.1.1.35). Catalysed by 3-hydroxyacyl-CoA dehydrogenase: FFJ24_018135.
3-Oxodecanoyl-CoA <=> Octanoyl-CoA + Acetyl-CoA. Octanoyl-CoA + Acetyl-CoA <=> CoA + 3-Oxodecanoyl-CoA (R03778, EC 2.3.1.16). Catalysed by acetyl-CoA acyltransferase: FFJ24_018130.
(S)-3-Hydroxyoctanoyl-CoA <=> 3-Oxooctanoyl-CoA. (S)-3-Hydroxyoctanoyl-CoA + NAD+ <=> 3-Oxooctanoyl-CoA + NADH + H+ (R04745, EC 1.1.1.35). Catalysed by 3-hydroxyacyl-CoA dehydrogenase: FFJ24_018135.
3-Oxooctanoyl-CoA <=> Hexanoyl-CoA + Acetyl-CoA. Hexanoyl-CoA + Acetyl-CoA <=> CoA + 3-Oxooctanoyl-CoA (R04747, EC 2.3.1.16). Catalysed by acetyl-CoA acyltransferase: FFJ24_018130.
(S)-Hydroxyhexanoyl-CoA <=> 3-Oxohexanoyl-CoA. (S)-Hydroxyhexanoyl-CoA + NAD+ <=> 3-Oxohexanoyl-CoA + NADH + H+ (R04748, EC 1.1.1.35). Catalysed by 3-hydroxyacyl-CoA dehydrogenase: FFJ24_018135.
3-Oxohexanoyl-CoA <=> Butanoyl-CoA + Acetyl-CoA. Acetyl-CoA + Butanoyl-CoA <=> CoA + 3-Oxohexanoyl-CoA (R01177, EC 2.3.1.16, 2.3.1.9). Catalysed by acetyl-CoA C-acetyltransferase: FFJ24_012200; acetyl-CoA acyltransferase: FFJ24_018130.
(S)-3-Hydroxybutanoyl-CoA <=> Acetoacetyl-CoA. (S)-3-Hydroxybutanoyl-CoA + NAD+ <=> Acetoacetyl-CoA + NADH + H+ (R01975, EC 1.1.1.35). Catalysed by 3-hydroxyacyl-CoA dehydrogenase: FFJ24_018135.
Acetoacetyl-CoA <=> Acetyl-CoA. 2 Acetyl-CoA <=> CoA + Acetoacetyl-CoA (R00238, EC 2.3.1.16, 2.3.1.9). Catalysed by acetyl-CoA C-acetyltransferase: FFJ24_012200; acetyl-CoA acyltransferase: FFJ24_018130.
Hexadecanoic acid <=> Palmitoyl-CoA. ATP + Hexadecanoic acid + CoA <=> AMP + Palmitoyl-CoA + Diphosphate (R01280, EC 6.2.1.3). Catalysed by long-chain-fatty-acid---CoA ligase: FFJ24_000245, FFJ24_011820, FFJ24_018165.
Glutaryl-CoA => Crotonoyl-CoA. Glutaryl-CoA + FAD <=> FADH2 + Crotonoyl-CoA + CO2 (R02487, EC 1.3.8.6). Catalysed by glutaryl-CoA dehydrogenase: FFJ24_009090, FFJ24_014715.
cis,cis-3,6-Dodecadienoyl-CoA <=> trans,cis-Lauro-2,6-dienoyl-CoA (R04756, EC 5.3.3.8). Catalysed by Delta3-Delta2-enoyl-CoA isomerase: FFJ24_023245.
Primary alcohol <=> Aldehyde. Primary alcohol + NAD+ <=> Aldehyde + NADH + H+ (R00623, EC 1.1.1.1). Catalysed by S-(hydroxymethyl)glutathione dehydrogenase / alcohol dehydrogenase: FFJ24_016215; alcohol dehydrogenase, propanol-preferring: adhP (FFJ24_001340).
Aldehyde <=> Fatty acid. Aldehyde + NAD+ + H2O <=> Fatty acid + NADH + H+ (R00631, EC 1.2.1.3). Catalysed by aldehyde dehydrogenase (NAD+): FFJ24_022100.
Fatty acid => alpha-Hydroxy fatty acid. [Reduced NADPH---hemoprotein reductase] + Fatty acid + Oxygen <=> alpha-Hydroxy fatty acid + [Oxidized NADPH---hemoprotein reductase] + H2O (R04121, EC 1.14.14.1). Catalysed by cytochrome P450 / NADPH-cytochrome P450 reductase: FFJ24_004595.

## Modules complete in this genome
beta-Oxidation, acyl-CoA synthesis (M00086)
